XMP biosynthesis via de novo pathway in Candidatus Fukatsuia symbiotica

Class: Purine metabolism. Proteins placed by automatic annotation (unreviewed entries).

Sub-pathway: XMP from IMP
Step 1 of 1: IMP dehydrogenase (EC 1.1.1.205). Genes: guaB (CCS41_04015, A0A2U8I3W6)
  IMP + NAD(+) + H2O = XMP + NADH + H(+) [RHEA:11708]
